Target: Atp13a1
Organism: Mus musculus (translated from human by orthology)
Identifier: Q9EPE9
Protein name: Endoplasmic reticulum transmembrane helix translocase

Regulation collected from pathway and interaction resources:
1. Yy1 (Transcriptional repressor protein YY1) represses transcription of Atp13a1 [ENCODE-proximal, HOCOMOCO, ORegAnno, DoRothEA confidence A; PMID 22951020]
2. Binding partners, no direction known: Scn3b [HINT, HuRI; PMID 33961781]